Pathway: Cornified envelope formation - Streptomyces rapamycinicus
KEGG pathway src04382
Organism: Streptomyces rapamycinicus (Prokaryotes > Bacteria > Actinomycetota > Streptomyces)
Genes are placed on KEGG's reference pathway by orthology. The organism may not use every step.
Class: Organismal Systems > Development and regeneration

Genes
M271_21800: glucosylceramidase [K01201; EC 3.2.1.45]
M271_29075: histidine ammonia-lyase [K01745; EC 4.3.1.3]
M271_29290: histidine ammonia-lyase [K01745; EC 4.3.1.3]
